A KEGG organism pathway
Organism: Bacillus spizizenii T30 (Prokaryotes > Bacteria > Bacilli > Bacillus)
The steps and any description are KEGG's general ones. This genome's genes are matched to them by orthology.

Reactions
  3-Dehydrosphinganine => Sphinganine. Sphinganine + NADP+ <=> 3-Dehydrosphinganine + NADPH + H+ (R02978, EC 1.1.1.102). Catalysed by 3-dehydrosphinganine reductase: BIS30_13035.
  Digalactosylceramide => Galactosylceramide. Digalactosylceramide + H2O <=> Galactosylceramide + D-Galactose (R04019, EC 3.2.1.22). Catalysed by alpha-galactosidase: BIS30_04525.
  Lactosylceramide => Glucosylceramide. Lactosylceramide + H2O <=> Glucosylceramide + D-Galactose (R03355, EC 3.2.1.23). Catalysed by beta-galactosidase: BIS30_14165.
  alpha-D-Galactosyl-(1->4)-beta-D-galactosyl-(1->4)-beta-D-glucosyl-(1<->1)-ceramide => Lactosylceramide. alpha-D-Galactosyl-(1->4)-beta-D-galactosyl-(1->4)-beta-D-glucosyl-(1<->1)-ceramide + H2O <=> D-Galactose + Lactosylceramide (R03618, EC 3.2.1.22). Catalysed by alpha-galactosidase: BIS30_04525.

Compounds on the reference map, across all species
L-Serine; Palmitoyl-CoA; N-Acylsphingosine; Sphingosine; Ethanolamine phosphate; Sphingomyelin; Sphinganine; Sphinganine 1-phosphate; Glucosylceramide; Lactosylceramide; Psychosine; Galactosylceramide; 3-Dehydrosphinganine; Ceramide 1-phosphate; D-Glucosylsphingosine; Globoside; Lactosylceramide sulfate; Sphingosyl-phosphocholine; GM3; alpha-D-Galactosyl-(1->4)-beta-D-galactosyl-(1->4)-beta-D-glucosyl-(1<->1)-ceramide; N-Acetyl-D-galactosaminyl-(N-acetylneuraminyl)-D-galactosyl-D-glucosylceramide; D-Galactosyl-N-acetyl-D-galactosaminyl-(N-acetylneuraminyl)-D-galactosyl-D-glucosylceramide; Ceramide 2-aminoethylphosphonate; Ceramide phosphoethanolamine; Sphingosine 1-phosphate; Sulfatide; Digalactosylceramide; Digalactosylceramide sulfate; GM4; GA2; GA1; Dihydroceramide; Phytosphingosine; Phytoceramide; Gangliotriaosylceramide-II3 sulfate

This pathway is Sphingolipid metabolism - Bacillus spizizenii T30.
KEGG pathway bit00600
Class: Metabolism > Lipid metabolism

Related pathways
  Glycine, serine and threonine metabolism
